Ligand: NTRK3
Organism: Gallus gallus
Protein name: NT-3 growth factor receptor

Receptors in cell-cell communication lists:
1. PTPRS (Receptor-type tyrosine-protein phosphatase S): listed by ConnectomeDB2025; inferred from the human pair; PMID 21262467